A KEGG organism pathway
Organism: Microbacterium neungamense (Prokaryotes > Bacteria > Actinomycetota > Microbacterium)
The steps and any description are KEGG's general ones. This genome's genes are matched to them by orthology.

[Genes]
  JSY13_01975: DNA-directed RNA polymerase subunit beta [K03043; EC 2.7.7.6]
  rpoC (JSY13_01980): DNA-directed RNA polymerase subunit beta' [K03046; EC 2.7.7.6]
  JSY13_10300: DNA-directed RNA polymerase subunit alpha [K03040; EC 2.7.7.6]
  JSY13_06505: DNA-directed RNA polymerase subunit omega [K03060; EC 2.7.7.6]

The pathway described above: RNA polymerase - Microbacterium neungamense
KEGG pathway mnf03020
Class: Genetic Information Processing > Transcription
